Fatty Acid Metabolism in Thermoanaerobacter cellulolyticus NA10
Subsystem of EMBL GEMs Thermoanaerobacter cellulolyticus NA10, a genome-scale metabolic model of Thermoanaerobacter cellulolyticus NA10. It holds 3 reactions.
The model file names no subsystems; reactions are grouped by the subsystem or pathway that their identifiers have in BiGG, VMH, KEGG or MetaCyc, so a group may be only a fragment of its pathway.

- ATP + 9 CoA + 7 FAD + 8 H2O + 8 NAD+ + Octadecenoate (n-C18:1) → 9 Acetyl-CoA + AMP + 7 FADH2 + 8 H+ + 8 NADH + Diphosphate in the cytosol. FAO10, no gene assigned.
- ATP + 8 CoA + 6 FAD + 7 H2O + Hexadecenoate (n-C16:1) + 7 NAD+ → 8 Acetyl-CoA + AMP + 6 FADH2 + 7 H+ + 7 NADH + Diphosphate in the cytosol. FAO11, no gene assigned.
- ATP + 9 CoA + 8 FAD + 8 H2O + 8 NAD+ + Octadecanoate (n-C18:0) → 9 Acetyl-CoA + AMP + 8 FADH2 + 8 H+ + 8 NADH + Diphosphate in the cytosol. Fatty acid oxidation (octadecanoate), no gene assigned.